Photosynthesis > photophosphorylation > chlororespiration > NADH dehydrogenase-like (NDH) complex > assembly and maintenance
Panicum hallii, MapMan bin assignment (PLAZA 5.0)

Identifier: 1.1.8.1.6
Parent bin: Photosynthesis > photophosphorylation > chlororespiration > NADH dehydrogenase-like (NDH) complex
Child terms with annotated genes: Photosynthesis > photophosphorylation > chlororespiration > NADH dehydrogenase-like (NDH) complex > assembly and maintenance > ndhA-specific mRNA splicing factor (1); Photosynthesis > photophosphorylation > chlororespiration > NADH dehydrogenase-like (NDH) complex > assembly and maintenance > assembly factor (CRR9) (1); Photosynthesis > photophosphorylation > chlororespiration > NADH dehydrogenase-like (NDH) complex > assembly and maintenance > assembly factor (PQL3) (1); Photosynthesis > photophosphorylation > chlororespiration > NADH dehydrogenase-like (NDH) complex > assembly and maintenance > Cpn60 chaperonin heterodimer (6); Photosynthesis > photophosphorylation > chlororespiration > NADH dehydrogenase-like (NDH) complex > assembly and maintenance > assembly factor (CRR1) (1); Photosynthesis > photophosphorylation > chlororespiration > NADH dehydrogenase-like (NDH) complex > assembly and maintenance > assembly factor (CRR3) (1); Photosynthesis > photophosphorylation > chlororespiration > NADH dehydrogenase-like (NDH) complex > assembly and maintenance > assembly factor (CRR6) (1); Photosynthesis > photophosphorylation > chlororespiration > NADH dehydrogenase-like (NDH) complex > assembly and maintenance > assembly factor (CRR7) (1); Photosynthesis > photophosphorylation > chlororespiration > NADH dehydrogenase-like (NDH) complex > assembly and maintenance > assembly factor (NDF5) (1); Photosynthesis > photophosphorylation > chlororespiration > NADH dehydrogenase-like (NDH) complex > assembly and maintenance > assembly factor (CRR41) (1); Photosynthesis > photophosphorylation > chlororespiration > NADH dehydrogenase-like (NDH) complex > assembly and maintenance > assembly factor (CRR42) (1)

Photosynthesis > photophosphorylation > chlororespiration > NADH dehydrogenase-like (NDH) complex > assembly and maintenance > ndhA-specific mRNA splicing factor (1):
Pahal.1G051100

Photosynthesis > photophosphorylation > chlororespiration > NADH dehydrogenase-like (NDH) complex > assembly and maintenance > assembly factor (CRR9) (1):
- Pahal.7G305700

Photosynthesis > photophosphorylation > chlororespiration > NADH dehydrogenase-like (NDH) complex > assembly and maintenance > assembly factor (PQL3) (1):
- Pahal.7G225000

Photosynthesis > photophosphorylation > chlororespiration > NADH dehydrogenase-like (NDH) complex > assembly and maintenance > Cpn60 chaperonin heterodimer (6):
- Pahal.1G002500
- Pahal.2G125000
- Pahal.3G345200
- Pahal.4G349800
- Pahal.5G382200
- Pahal.9G002600

Photosynthesis > photophosphorylation > chlororespiration > NADH dehydrogenase-like (NDH) complex > assembly and maintenance > assembly factor (CRR1) (1):
Pahal.9G631300

Photosynthesis > photophosphorylation > chlororespiration > NADH dehydrogenase-like (NDH) complex > assembly and maintenance > assembly factor (CRR3) (1):
- Pahal.2G220200

Photosynthesis > photophosphorylation > chlororespiration > NADH dehydrogenase-like (NDH) complex > assembly and maintenance > assembly factor (CRR6) (1):
Pahal.6G045800

Photosynthesis > photophosphorylation > chlororespiration > NADH dehydrogenase-like (NDH) complex > assembly and maintenance > assembly factor (CRR7) (1):
- Pahal.5G148800

Photosynthesis > photophosphorylation > chlororespiration > NADH dehydrogenase-like (NDH) complex > assembly and maintenance > assembly factor (NDF5) (1):
- Pahal.9G088500

Photosynthesis > photophosphorylation > chlororespiration > NADH dehydrogenase-like (NDH) complex > assembly and maintenance > assembly factor (CRR41) (1):
- Pahal.5G208300

Photosynthesis > photophosphorylation > chlororespiration > NADH dehydrogenase-like (NDH) complex > assembly and maintenance > assembly factor (CRR42) (1):
Pahal.9G485500
